UDP-N-acetyl-D-glucosamine biosynthesis II

Organism: Musa balbisiana
Source: MbalbisianaCyc enzyme list, placed on PMN pathways by enzyme name (computationally predicted pathway/genome database)

Reactions in order:
1. D-glucopyranose + ATP => D-glucopyranose 6-phosphate + ADP + H+ (EC 2.7.1.1, 2.7.1.2; GLUCOKIN-RXN)
   enzyme: hexokinase, encoded by ITC1587_BCHR6_G15265, ITC1587_BCHR3_G08008, ITC1587_BCHR3_G06919, ITC1587_BCHR3_G08300, ITC1587_BCHR11_G32230, ITC1587_BCHR6_G17564, ITC1587_BCHRUN_RANDOM_G38643, ITC1587_BCHR8_G22293, ITC1587_BCHR1_G00925, ITC1587_BCHR1_G01016, ITC1587_BCHR8_G24462, ITC1587_BCHR8_G24618, ITC1587_BCHR9_G25570
2. α-D-glucose 6-phosphate <=> β-D-fructofuranose 6-phosphate (EC 5.3.1.9; PGLUCISOM-RXN)
   enzyme: glucose-6-phosphate isomerase, encoded by ITC1587_BCHR9_G26327, ITC1587_BCHR10_G31090, ITC1587_BCHR10_G31416, ITC1587_BCHR7_G19285
3. L-glutamine + β-D-fructofuranose 6-phosphate <=> L-glutamate + D-glucosamine 6-phosphate (EC 2.6.1.16; L-GLN-FRUCT-6-P-AMINOTRANS-RXN)
   no enzyme is linked to this step in the database
4. D-glucosamine 6-phosphate + acetyl-CoA => N-acetyl-D-glucosamine 6-phosphate + H+ + coenzyme A (EC 2.3.1.4; GLUCOSAMINEPNACETYLTRANS-RXN)
   enzyme: glucosamine-6-phosphate acetyltransferase, encoded by ITC1587_BCHR9_G26115, ITC1587_BCHR3_G05488
5. N-acetyl-D-glucosamine 6-phosphate => N-acetyl-α-D-glucosamine 1-phosphate (EC 5.4.2.3; PHOSACETYLGLUCOSAMINEMUT-RXN)
   enzyme: phosphoacetylglucosamine mutase, encoded by ITC1587_BCHR4_G11157
6. UTP + N-acetyl-α-D-glucosamine 1-phosphate + H+ => UDP-N-acetyl-α-D-glucosamine + diphosphate (EC 2.7.7.23; NAG1P-URIDYLTRANS-RXN)
   enzyme: N-acetylglucosamine-1-phosphate uridyltransferase, encoded by ITC1587_BCHR9_G28324, ITC1587_BCHR11_G34298

Genes (22): ITC1587_BCHR6_G15265, ITC1587_BCHR3_G08008, ITC1587_BCHR3_G06919, ITC1587_BCHR3_G08300, ITC1587_BCHR11_G32230, ITC1587_BCHR6_G17564, ITC1587_BCHRUN_RANDOM_G38643, ITC1587_BCHR8_G22293, ITC1587_BCHR1_G00925, ITC1587_BCHR1_G01016, ITC1587_BCHR8_G24462, ITC1587_BCHR8_G24618, ITC1587_BCHR9_G25570, ITC1587_BCHR9_G26327, ITC1587_BCHR10_G31090, ITC1587_BCHR10_G31416, ITC1587_BCHR7_G19285, ITC1587_BCHR9_G26115, ITC1587_BCHR3_G05488, ITC1587_BCHR4_G11157, ITC1587_BCHR9_G28324, ITC1587_BCHR11_G34298

Identifier: UDPNACETYLGALSYN-PWY
Synonyms: UDP-N-acetylgalactosamine biosynthesis; hexosamine biosynthetic pathway
Pathway class: UDP-N-acetyl-D-glucosamine Biosynthesis
Evidence in the reference record: computational

Summary (from the reference record of this pathway):
General Information: UDP-N-acetyl-α-D-glucosamine (UDP-GlcNAc) plays an important role in protein and lipid glycosylation in eukaryotes. The glycans on cell surface glycoproteins are instrumental for cell-cell or cell-matrix interactions, although their exact function is poorly understood [PMID 8278542]. Asn (N)-linked glycans (N-glycans) are components of most membrane-associated and secreted proteins in eukaryotic cells. N-glycans are assembled by the initial step of the transfer of a synthesized dolichol-linked oligosaccharide precursor en bloc to a nascent polypeptide chain in the endoplasmic reticulum (see dolichyl-diphosphooligosaccharide biosynthesis) [PMID 17138701]. UDP-GlcNAc also involves the generation of glycosylphosphatidylinositol linkers for anchoring a variety of cell surface molecules to the plasma membrane. Glycosylphosphatidylinositol assembly initiates with the transfer of GlcNAc from UDP-GlcNAc to an L-1-phosphatidyl-inositol (see reaction an L-1-phosphatidyl-inositol + UDP-N-acetyl-α-D-glucosamine = a 6-(N-acetyl-α-D-glucosaminyl)-1-phosphatidyl-1D-myo-inositol + UDP + H+) [PMID 15772281], which is catalyzed by O-linked N-acetylglucosamine transferases (OGTs). OGT activity is required during gametogenesis and embryogenesis [PMID 12136030]. Generation of UDP-GlcNAc is possible by both de novo synthesis (this pathway) and salvage pathways, and the respective enzymes have been identified. In Arabidopsis, enzymes have been predicted to catalyze all the steps of this pathway, but their catalytic activities remain to be ascertained.
